# Protein translocation > peroxisome > PEX19 insertion system > PEX3-recruiting component PEX16

Organism: Brassica rapa
Source: MapMan bin assignment (PLAZA 5.0)

Genes assigned to this bin (2):
- BraA03t11735Z
- BraA05t19537Z

Identifier: 23.4.2.3
Parent bin: Protein translocation > peroxisome > PEX19 insertion system
